Translation factors in Hoyosella subflava DQS3-9A1

Genome GCF_000214175.1 (Actinomycetota); 12 of 21 orthologous groups present.

- TufA, Translation elongation factor EF-Tu, a GTPase (COG0050): AS9A_RS02210 (WP_013805260.1, 397 aa)
- Pth, Peptidyl-tRNA hydrolase (COG0193; EC 3.1.1.29): AS9A_RS16690 (WP_013808277.1, 189 aa)
- PrfA, Protein chain release factor RF1 (COG0216): AS9A_RS15710 (WP_013808059.1, 356 aa)
- Efp, Translation elongation factor P (EF-P)/translation initiation factor 5A (eIF-5A) (COG0231): AS9A_RS08950 (WP_013806649.1, 185 aa)
- Tsf, Translation elongation factor EF-Ts (COG0264): AS9A_RS07645 (WP_013806380.1, 274 aa)
- InfC, Translation initiation factor IF-3 (COG0290): AS9A_RS07235 (WP_083826483.1, 201 aa)
- InfA, Translation initiation factor IF-1 (COG0361): AS9A_RS02410 (WP_005443304.1, 73 aa)
- FusA, Translation elongation factor EF-G, a GTPase (COG0480): AS9A_RS02205 (WP_013805259.1, 705 aa), AS9A_RS03490 (WP_041450837.1, 671 aa)
- InfB, Translation initiation factor IF-2, a GTPase (COG0532): AS9A_RS23215 (WP_083826491.1, 1016 aa)
- PrfB, Protein chain release factor PrfB (COG1186): AS9A_RS17855 (WP_013808513.1, 370 aa)
- eRF1, Peptide chain release factor 1 (eRF1) (COG1503): AS9A_RS06765 (WP_013806201.1, 355 aa)
- PrfC, Peptide chain release factor RF-3 (COG4108): AS9A_RS16700 (WP_013808279.1, 552 aa)
Not found in this genome: SUI1 (COG0023), SUI2 (COG1093), GCD2 (COG1184), GCD7 (COG1601), TIF6 (COG1976), EFB1 (COG2092), SelB (COG3276), TEF1 (COG5256), GCD11 (COG5257)
